Organism: Vanilla planifolia
Source: MapMan bin assignment (PLAZA 5.0)

Large subunit (1):
HPP92_026397

Small subunit (1):
HPP92_020921

MapMan bin: Amino acid metabolism > biosynthesis > pyruvate family > pyruvate-derived amino acids > leucine > isopropylmalate isomerase heterodimer
Identifier: 4.1.3.2.5.2
Parent bin: Amino acid metabolism > biosynthesis > pyruvate family > pyruvate-derived amino acids > leucine
Child terms with annotated genes: Amino acid metabolism > biosynthesis > pyruvate family > pyruvate-derived amino acids > leucine > isopropylmalate isomerase heterodimer > large subunit (1); Amino acid metabolism > biosynthesis > pyruvate family > pyruvate-derived amino acids > leucine > isopropylmalate isomerase heterodimer > small subunit (1)
